AMP biosynthesis via salvage pathway in Panicum hallii var. hallii

Class: Purine metabolism. Proteins placed by automatic annotation (unreviewed entries).

Sub-pathway: AMP from adenine
Step 1 of 1: adenine phosphoribosyltransferase (EC 2.4.2.7). Genes: GQ55_7G202500 (A0A2T7CX38), GQ55_3G454500 (A0A2T7EIL9), GQ55_1G299000 (A0A2T7F8Y2)
  AMP + diphosphate = 5-phospho-alpha-D-ribose 1-diphosphate + adenine [RHEA:16609]

Sub-pathway: AMP from adenosine
Step 1 of 1: adenosine kinase (EC 2.7.1.20). Genes: GQ55_7G213700 (A0A2T7CXG7), GQ55_1G306400 (A0A2T7F976)
  adenosine + ATP = AMP + ADP + H(+) [RHEA:20824]
